Selenocysteinyl-tRNA(Sec) biosynthesis in Dickeya chrysanthemi Ech1591

Class: Aminoacyl-tRNA biosynthesis. Proteins placed by automatic annotation (unreviewed entries).

Sub-pathway: L-seryl-tRNA(Sec) from L-serine and tRNA(Sec)
Step 1 of 1: serine--tRNA ligase (EC 6.1.1.11). Genes: serS (Dd1591_2353, C6CK80)
  tRNA(Sec) + L-serine + ATP = L-seryl-tRNA(Sec) + AMP + diphosphate + H(+) [RHEA:42580]
  tRNA(Ser) + L-serine + ATP = L-seryl-tRNA(Ser) + AMP + diphosphate + H(+) [RHEA:12292]
